Cellular respiration > tricarboxylic acid cycle > isocitrate dehydrogenase heterodimer
Tripterygium wilfordii, MapMan bin assignment (PLAZA 5.0)

Identifier: 2.3.3
Parent bin: Cellular respiration > tricarboxylic acid cycle
Child terms with annotated genes: Cellular respiration > tricarboxylic acid cycle > isocitrate dehydrogenase heterodimer > catalytic component (2); Cellular respiration > tricarboxylic acid cycle > isocitrate dehydrogenase heterodimer > regulatory component (2)

Cellular respiration > tricarboxylic acid cycle > isocitrate dehydrogenase heterodimer > catalytic component (2):
TWI53G1964, TWI74G0832

Cellular respiration > tricarboxylic acid cycle > isocitrate dehydrogenase heterodimer > regulatory component (2):
TWI53G1376 TWI73G1028
